Anaplerotic Reactions in Halomonas zincidurans B6
Subsystem of EMBL GEMs Halomonas zincidurans B6, a genome-scale metabolic model of Halomonas zincidurans B6. It holds 7 reactions and 9 genes.
The model file names no subsystems; reactions are grouped by the subsystem or pathway that their identifiers have in BiGG, VMH, KEGG or MetaCyc, so a group may be only a fragment of its pathway.

1. Isocitrate lyase (ICL), EC 4.1.3.1
   Isocitrate → Glyoxylate + Succinate  (cytosol)
   Genes: WP_031383972.1

2. Malate synthase (MALS), EC 2.3.3.9
   Acetyl-CoA + Glyoxylate + H2O → Coenzyme A + H+ + L-Malate  (cytosol)
   Genes: WP_031384906.1

3. Malic enzyme (NAD) (ME1), EC 1.1.1.39
   L-Malate + Nicotinamide adenine dinucleotide → CO2 + Nicotinamide adenine dinucleotide - reduced + Pyruvate  (cytosol)
   Genes: WP_031382516.1 or WP_031384635.1

4. Inorganic diphosphatase (PPA), EC 3.6.1.1
   H2O + Diphosphate → H+ + 2 Phosphate  (cytosol)
   Genes: WP_031382936.1 or WP_031384113.1 or WP_031384247.1

5. Inorganic triphosphatase (PPA2), EC 3.6.1.25
   H2O + Inorganic triphosphate → H+ + Phosphate + Diphosphate  (cytosol)
   Genes: WP_031384247.1

6. Phosphoenolpyruvate carboxylase (PPC), EC 4.1.1.31
   CO2 + H2O + Phosphoenolpyruvate → H+ + Oxaloacetate + Phosphate  (cytosol)
   Genes: WP_031383675.1

7. Phosphoenolpyruvate carboxykinase (PPCK), EC 4.1.1.49
   ATP + Oxaloacetate → ADP + CO2 + Phosphoenolpyruvate  (cytosol)
   Genes: WP_031383343.1

Genes: WP_031383972.1, WP_031384906.1, WP_031382516.1, WP_031384635.1, WP_031382936.1, WP_031384113.1, WP_031384247.1, WP_031383675.1, WP_031383343.1